Organism: Mus musculus (translated from human by orthology)

Regulation collected from pathway and interaction resources:
- Ar (Androgen receptor) regulates transcription of [this gene product] [HTRIdb; PMID 20610535]
- Foxp3 (Forkhead box protein P3) regulates transcription of [this gene product] [HTRIdb; PMID 20554955]

Target: Parp6
Identifier: G5E856